Ligand: RELN
Organism: Equus caballus

Receptors in cell-cell communication lists:
- EFNB3: listed by ConnectomeDB2025; inferred from the human pair; PMID 21460838
- ITGA2B: listed by ConnectomeDB2025; inferred from the human pair; PMID 28943410
- ITGA3: listed by ConnectomeDB2025; inferred from the human pair; PMID 10939329
- ITGB1: listed by ConnectomeDB2025; inferred from the human pair; PMID 10939329
- ITGB3: listed by ConnectomeDB2025; inferred from the human pair; PMID 28943410
- LRP8: listed by ConnectomeDB2025; inferred from the human pair; PMID 10571240, 12167620, 12670700, 12899622
- STAB2: listed by ConnectomeDB2025; inferred from the human pair; PMID 36325910
- VLDLR: listed by ConnectomeDB2025; inferred from the human pair; PMID 10571240, 10571241, 12899622